# beta-Alanine metabolism - Amycolatopsis methanolica
KEGG pathway amq00410
Organism: Amycolatopsis methanolica (Prokaryotes > Bacteria > Actinomycetota > Amycolatopsis)
The steps and any description are KEGG's general ones. This genome's genes are matched to them by orthology.
Class: Metabolism > Metabolism of other amino acids

Reactions
Propanoyl-CoA <=> Propenoyl-CoA. Propanoyl-CoA + Oxygen <=> Propenoyl-CoA + Hydrogen peroxide (R12356, EC 1.3.3.6). Catalysed by acyl-CoA oxidase: AMETH_5874.
Propenoyl-CoA <=> 3-Hydroxypropionyl-CoA. 3-Hydroxypropionyl-CoA <=> Propenoyl-CoA + H2O (R03045, EC 4.2.1.17). Catalysed by enoyl-CoA hydratase: paaG (AMETH_0503), paaG (AMETH_5522); 3-hydroxyacyl-CoA dehydrogenase / enoyl-CoA hydratase / 3-hydroxybutyryl-CoA epimerase: fadB (AMETH_5716), fadB (AMETH_4554).
3-Oxopropanoate => Acetyl-CoA. 3-Oxopropanoate + CoA + NAD+ <=> Acetyl-CoA + CO2 + NADH + H+ (R00705, EC 1.2.1.18, 1.2.1.27). Catalysed by malonate-semialdehyde dehydrogenase (acetylating) / methylmalonate-semialdehyde dehydrogenase: AMETH_3894, mmsA (AMETH_1922).
3-Oxopropanoate => Acetyl-CoA. 3-Oxopropanoate + CoA + NADP+ <=> Acetyl-CoA + CO2 + NADPH + H+ (R00706, EC 1.2.1.18). Catalysed by malonate-semialdehyde dehydrogenase (acetylating) / methylmalonate-semialdehyde dehydrogenase: AMETH_3894, mmsA.
beta-Alanine <=> 3-Oxopropanoate. beta-Alanine + 2-Oxoglutarate <=> 3-Oxopropanoate + L-Glutamate (R00908, EC 2.6.1.19). Catalysed by 4-aminobutyrate aminotransferase: gabT2 (AMETH_1921), gabT (AMETH_5712); 4-aminobutyrate aminotransferase / (S)-3-amino-2-methylpropionate transaminase / 5-aminovalerate transaminase: gabT (AMETH_2833).
beta-Alanine => Pantothenate. ATP + (R)-Pantoate + beta-Alanine <=> AMP + Diphosphate + Pantothenate (R02473, EC 6.3.2.1). Catalysed by pantoate--beta-alanine ligase: panC (AMETH_6563).
L-Aspartate => beta-Alanine. L-Aspartate <=> beta-Alanine + CO2 (R00489, EC 4.1.1.11, 4.1.1.15). Catalysed by aspartate 1-decarboxylase: panD (AMETH_6562); glutamate decarboxylase: gadB (AMETH_6653).
5,6-Dihydrouracil <=> 3-Ureidopropionate. 5,6-Dihydrouracil + H2O <=> 3-Ureidopropionate (R02269, EC 3.5.2.2). Catalysed by dihydropyrimidinase: pydB (AMETH_1916).
3-Ureidopropionate <=> beta-Alanine. 3-Ureidopropionate + H2O <=> beta-Alanine + CO2 + Ammonia (R00905, EC 3.5.1.6). Catalysed by beta-ureidopropionase: AMETH_1917; beta-ureidopropionase / N-carbamoyl-L-amino-acid hydrolase: AMETH_1154.
3-Aminopropanal => beta-Alanine. 3-Aminopropanal + NAD+ + H2O <=> beta-Alanine + NADH + H+ (R00904, EC 1.2.1.3). Catalysed by aldehyde dehydrogenase (NAD+): AMETH_0838, feaB (AMETH_3996), AMETH_4563, AMETH_3175, AMETH_3196, betB (AMETH_3200), AMETH_4960.
4-Aminobutyraldehyde => 4-Aminobutanoate. 4-Aminobutyraldehyde + NAD+ + H2O <=> 4-Aminobutanoate + NADH + H+ (R02549, EC 1.2.1.3). Catalysed by aldehyde dehydrogenase (NAD+): AMETH_0838, feaB, AMETH_4563, AMETH_3175, AMETH_3196, betB, AMETH_4960.
1,3-Diaminopropane => 3-Aminopropanal. 1,3-Diaminopropane + Oxygen + H2O <=> 3-Aminopropanal + Ammonia + Hydrogen peroxide (R03139, EC 1.4.3.21). Catalysed by primary-amine oxidase: AMETH_2730, AMETH_1325.
